1702285.3 (emmamglass/ProbioticsAndWomensHealth): Glycine, serine and threonine metabolism
Organism: Intestinimonas gabonensis
21 reactions and 25 genes.
The model file names no subsystems; reactions are grouped by the subsystem or pathway that their identifiers have in BiGG, VMH, KEGG or MetaCyc, so a group may be only a fragment of its pathway.
Gene identifiers with a prefix, such as dva:DAD186_08130, appear to be sequence matches in KEGG and can belong to other species.

reaction | equation | compartment | EC | gene rule | PMID
Creatine amidinohydrolase | Creatine + H2O → Urea + Sarcosine | cytosol | 3.5.3.3 | dva:DAD186_08130 | -
SARCOX-RXN | Sarcosine + H2O + O2 → H2O2 + Glycine + Formaldehyde | cytosol | 1.5.3.1 | ctc:CTC_02435 | -
5,10-Methylenetetrahydrofolate:glycine hydroxymethyltransferase | L-Serine + Tetrahydrofolate ⇌ H2O + Glycine + 5-10-Methylenetetrahydrofolate | cytosol | 2.1.2.1 | fpla:A4U99_10235 | -
Rxn0-5234.M.Chlamyexp.L-Allo-Threonine | L-Allothreonine ⇌ Glycine + Acetaldehyde | cytosol | 4.1.2.48, 4.1.2.49, 4.1.2.5 | ibu:IB211_01037c | -
Threonine Aldolase | L-Threonine ⇌ Glycine + Acetaldehyde | cytosol | 4.1.2.5 | ibu:IB211_01037c | -
N2-acetyl-L-2,4-diaminobutanoate amidohydrolase | (2S)-2-acetamido-4-aminobutanoate + H2O ⇌ Acetate + L-2,4-Diaminobutyrate | cytosol | 3.5.1.-, 3.5.1.125 | bprs:CK3_07620 | -
L-2,4-diaminobutyrate:2-oxoglutarate 4-aminotransferase | L-Glutamate + L-Aspartate4-semialdehyde ⇌ L-2,4-Diaminobutyrate + 2-Oxoglutarate | cytosol | 2.6.1.-, 2.6.1.76 | bma:BMAA1647 | -
3Php Transaminase | phosphoserine + 2-Oxoglutarate ⇌ 3-Phosphonooxypyruvate + L-Glutamate | cytosol | 2.6.1.52 | fpla:A4U99_03605 | -
Phosphoglycerate Dehydrogenase | NAD + 3-Phosphoglycerate ⇌ NADH + H+ + 3-Phosphonooxypyruvate | cytosol | 1.1.1.95 | fpla:A4U99_03610 or cli:Clim_1897 | -
L-O-Phosphoserine phosphohydrolase | H2O + phosphoserine → Phosphate + L-Serine | cytosol | 3.1.3.3 | apo:Arcpr_1465 or ibu:IB211_00938 | -
L-Serine Ammonia-Lyase | L-Serine → NH3 + Pyruvate | cytosol | 4.2.1.13, 4.3.1.17, 4.3.1.19 | fpla:A4U99_05270 or fpla:A4U99_02185 or fpla:A4U99_02180 | -
Tryptophan Synthase | L-Serine + Indoleglycerol phosphate ⇌ H2O + L-Tryptophan + Glyceraldehyde3-phosphate | cytosol | 4.2.1.20 | fpla:A4U99_00365 | -
Homoserine Dehydrogenase | NAD + L-Homoserine ⇌ NADH + H+ + L-Aspartate4-semialdehyde | cytosol | 1.1.1.3 | fpla:A4U99_08130 | -
Aspartate-Semialdehyde Dehydrogenase | 4-Phospho-L-aspartate + NADPH + H+ ⇌ L-Aspartate4-semialdehyde + NADP + Phosphate | cytosol | 1.2.1.11 | bhp:BHAMNSH16_06510 or fpla:A4U99_09585 or kci:CKCE_0405 | -
Homoserine Dehydrogenase | NADP + L-Homoserine ⇌ NADPH + H+ + L-Aspartate4-semialdehyde | cytosol | 1.1.1.3 | fpla:A4U99_08130 | -
Aspartate Kinase | ATP + L-Aspartate ⇌ ADP + 4-Phospho-L-aspartate | cytosol | 2.7.2.4 | tte:TTE1382 | -
dihydrolipoylprotein:NAD+ oxidoreductase | Dihydrolipolprotein + NAD ⇌ Lipoylprotein + NADH + H+ | cytosol | 1.8.1.4 | fpla:A4U99_06850 | -
D-Glycerate Dehydrogenase | NAD + Glycerate ⇌ Hydroxypyruvate + NADH + H+ | cytosol | 1.1.1.26, 1.1.1.29, 1.1.1.81 | lacy:A4V08_19455 | -
ATP:L-homoserine O-phosphotransferase | ATP + L-Homoserine → ADP + H+ + O-Phospho-L-homoserine | cytosol | 2.7.1.39 | ibu:IB211_00938 | -
O-Phospho-L-homoserine phospho-lyase (adding water) | O-Phospho-L-homoserine + H2O → Phosphate + L-Threonine | cytosol | 4.2.3.1, 4.2.99.2 | fpla:A4U99_09000 or gfe:Gferi_07490 or ibu:IB211_03347 | -
L-serine dehydratase | L-Threonine → 2-Oxobutyrate + NH3 | cytosol | 4.3.1.19 | fpla:A4U99_05270 | -